Pyridoxal 5'-phosphate salvage in Caviibacterium pharyngocola

Class: Cofactor metabolism. Proteins placed by automatic annotation (unreviewed entries).

Sub-pathway: pyridoxal 5'-phosphate from pyridoxal
Step 1 of 1: pyridoxal kinase (EC 2.7.1.35). Genes: pdxY (CVP04_04075, A0A2M8RWP2)
  pyridoxal + ATP = pyridoxal 5'-phosphate + ADP + H(+) [RHEA:10224]

Sub-pathway: pyridoxal 5'-phosphate from pyridoxine 5'-phosphate
Step 1 of 1: pyridoxal 5'-phosphate synthase (EC 1.4.3.5). Genes: pdxH (CVP04_10425, A0A2M8RTH1)
  pyridoxine 5'-phosphate + O2 = pyridoxal 5'-phosphate + H2O2 [RHEA:15149]
  pyridoxamine 5'-phosphate + O2 + H2O = pyridoxal 5'-phosphate + H2O2 + NH4(+) [RHEA:15817]
